A KEGG organism pathway
Organism: Enterobacter quasiroggenkampii (Prokaryotes > Bacteria > Enterobacteria > Enterobacter)
Projected from a reference pathway through KEGG orthologs, so not all of it need apply to this organism.

Reaction sequence 1
Step 1: 3,4-Dihydroxyphenylacetate <=> 2-Hydroxy-5-carboxymethylmuconate semialdehyde. 3,4-Dihydroxyphenylacetate + Oxygen <=> 2-Hydroxy-5-carboxymethylmuconate semialdehyde (R03303, EC 1.13.11.15). Catalysed by 3,4-dihydroxyphenylacetate 2,3-dioxygenase: hpaD (OM418_02870).
Step 2: 2-Hydroxy-5-carboxymethylmuconate semialdehyde <=> 5-Carboxymethyl-2-hydroxymuconate. 2-Hydroxy-5-carboxymethylmuconate semialdehyde + NAD+ + H2O <=> 5-Carboxymethyl-2-hydroxymuconate + NADH + H+ (R04418, EC 1.2.1.60). Catalysed by 5-carboxymethyl-2-hydroxymuconic-semialdehyde dehydrogenase: hpaE (OM418_02875).
Step 3: 5-Carboxymethyl-2-hydroxymuconate <=> 5-Carboxy-2-oxohept-3-enedioate (R04379, EC 5.3.3.10). Catalysed by 5-carboxymethyl-2-hydroxymuconate isomerase: OM418_02865.
Step 4: 5-Carboxy-2-oxohept-3-enedioate => 2-Hydroxyhepta-2,4-dienedioate. 5-Carboxy-2-oxohept-3-enedioate <=> 2-Hydroxyhepta-2,4-dienedioate + CO2 (R04380, EC 4.1.1.68). Catalysed by 5-oxopent-3-ene-1,2,5-tricarboxylate decarboxylase / 2-hydroxyhepta-2,4-diene-1,7-dioate isomerase: hpaG (OM418_02880).
Step 5: 2-Hydroxyhepta-2,4-dienedioate <=> 2-Oxohept-3-enedioate. 2-Oxohept-3-enedioate <=> 2-Hydroxyhepta-2,4-dienedioate (R04134, EC 5.3.3.-). Catalysed by 5-oxopent-3-ene-1,2,5-tricarboxylate decarboxylase / 2-hydroxyhepta-2,4-diene-1,7-dioate isomerase: hpaG.

Further reactions
  L-Tyrosine <=> 3-(4-Hydroxyphenyl)pyruvate. L-Tyrosine + 2-Oxoglutarate <=> 3-(4-Hydroxyphenyl)pyruvate + L-Glutamate (R00734, EC 2.6.1.1, 2.6.1.57, 2.6.1.9). Catalysed by aspartate aminotransferase: aspC (OM418_07355); histidinol-phosphate aminotransferase: hisC (OM418_14195); aromatic-amino-acid transaminase: tyrB (OM418_01520).
  3,4-Dihydroxyphenylacetaldehyde => 3,4-Dihydroxyphenylacetate. 3,4-Dihydroxyphenylacetaldehyde + NAD+ + H2O <=> 3,4-Dihydroxyphenylacetate + NADH + H+ (R03300, EC 1.2.1.39). Catalysed by phenylacetaldehyde dehydrogenase: OM418_10145.
  Tyramine => 4-Hydroxyphenylacetaldehyde. Tyramine + H2O + Oxygen <=> 4-Hydroxyphenylacetaldehyde + Ammonia + Hydrogen peroxide (R02382, EC 1.4.3.21). Catalysed by primary-amine oxidase: tynA (OM418_10155).
  4-Hydroxyphenylacetaldehyde <=> 4-Hydroxyphenylacetate. 4-Hydroxyphenylacetaldehyde + NAD+ + H2O <=> 4-Hydroxyphenylacetate + NADH + H+ (R02695, EC 1.2.1.39). Catalysed by phenylacetaldehyde dehydrogenase: OM418_10145.
  4-Hydroxyphenylacetate => 3,4-Dihydroxyphenylacetate. 4-Hydroxyphenylacetate + Oxygen + NADH + H+ <=> 3,4-Dihydroxyphenylacetate + NAD+ + H2O (R02698, EC 1.14.14.9). Catalysed by 4-hydroxyphenylacetate 3-monooxygenase: hpaB (OM418_02840); flavin reductase (NADH): OM418_02835.
  2-Hydroxyhepta-2,4-dienedioate => 2,4-Dihydroxyhept-2-enedioate. 2-Hydroxyhepta-2,4-dienedioate + H2O <=> 2,4-Dihydroxyhept-2-enedioate (R06897, EC 4.2.1.-). Catalysed by 2-oxo-hept-3-ene-1,7-dioate hydratase: hpaH (OM418_02860).
  2,4-Dihydroxyhept-2-enedioate => Succinate semialdehyde. Succinate semialdehyde + Pyruvate <=> 2,4-Dihydroxyhept-2-enedioate (R01647, EC 4.1.2.52). Catalysed by 4-hydroxy-2-oxoheptanedioate aldolase: hpaI (OM418_02855).
  Succinate semialdehyde => Succinate. Succinate semialdehyde + NAD+ + H2O <=> Succinate + NADH + H+ (R00713, EC 1.2.1.16). Catalysed by succinate-semialdehyde dehydrogenase / glutarate-semialdehyde dehydrogenase: OM418_02800, OM418_19970.
  Succinate semialdehyde => Succinate. Succinate semialdehyde + NADP+ + H2O <=> Succinate + NADPH + H+ (R00714, EC 1.2.1.16, 1.2.1.79). Catalysed by succinate-semialdehyde dehydrogenase / glutarate-semialdehyde dehydrogenase: OM418_02800, OM418_19970.
  2-Oxohept-3-enedioate => 2,4-Dihydroxyhept-2-enedioate. 2-Oxohept-3-enedioate + H2O <=> 2,4-Dihydroxyhept-2-enedioate (R04132, EC 4.2.1.-). Catalysed by 2-oxo-hept-3-ene-1,7-dioate hydratase: hpaH.
  Dopamine => 3,4-Dihydroxyphenylacetaldehyde. Dopamine + H2O + Oxygen <=> 3,4-Dihydroxyphenylacetaldehyde + Ammonia + Hydrogen peroxide (R04300, EC 1.4.3.21). Catalysed by primary-amine oxidase: tynA.
  3-Hydroxyphenylacetate => 3,4-Dihydroxyphenylacetate. 3-Hydroxyphenylacetate + Oxygen + NADH + H+ <=> 3,4-Dihydroxyphenylacetate + NAD+ + H2O (R03299, EC 1.14.14.9). Catalysed by 4-hydroxyphenylacetate 3-monooxygenase: hpaB; flavin reductase (NADH): OM418_02835.
  3,4-Dihydroxyphenylethyleneglycol <=> 3,4-Dihydroxymandelaldehyde. 3,4-Dihydroxyphenylethyleneglycol + NAD+ <=> 3,4-Dihydroxymandelaldehyde + NADH + H+ (R04880, EC 1.1.1.1). Catalysed by S-(hydroxymethyl)glutathione dehydrogenase / alcohol dehydrogenase: OM418_10630; acetaldehyde dehydrogenase / alcohol dehydrogenase: adhE (OM418_12530); alcohol dehydrogenase, propanol-preferring: adhP (OM418_11505); alcohol dehydrogenase: fucO (OM418_21865).

Compounds on the reference map, across all species
Pyruvate; Succinate; L-Tyrosine; Fumarate; Phenol; Acetoacetate; Succinate semialdehyde; 3,4-Dihydroxy-L-phenylalanine; Tyramine; Hydroquinone; Homogentisate; L-Noradrenaline; 2,5-Dihydroxybenzoate; 4-Hydroxyphenylacetate; L-Adrenaline; 4-Coumarate; Dopaquinone; 4-Maleylacetoacetate; 3,5-Diiodo-L-tyrosine; 4-Fumarylacetoacetate; 3,4-Dihydroxyphenylacetate; 3-(4-Hydroxyphenyl)pyruvate; Maleic acid; L-Dopachrome; Thyroxine; Rosmarinate; Maleylpyruvate; N-Methyltyramine; Triiodothyronine; 3-Fumarylpyruvate; 3-Iodo-L-tyrosine; 2-Oxohept-3-enedioate; 4-Chlorophenylacetate; Dopamine; 4-Hydroxyphenylacetaldehyde; (R)-3-(4-Hydroxyphenyl)lactate; 3,4-Dihydroxyphenylacetaldehyde; 3-(3,4-Dihydroxyphenyl)pyruvate; 5-Carboxy-2-oxohept-3-enedioate; 5,6-Dihydroxyindole-2-carboxylate; 5-Carboxymethyl-2-hydroxymuconate; 3-Amino-3-(4-hydroxyphenyl)propanoate; 2-Hydroxy-5-carboxymethylmuconate semialdehyde; 4-(L-Alanin-3-yl)-2-hydroxy-cis,cis-muconate 6-semialdehyde; 5-(L-Alanin-3-yl)-2-hydroxy-cis,cis-muconate 6-semialdehyde; 4-Hydroxyphenylacetyl-CoA; 2-Hydroxy-3-(4-hydroxyphenyl)propenoate; 3,4-Dihydroxyphenylethyleneglycol; 3,4-Dihydroxymandelaldehyde; 5,6-Dihydroxyindole; Indole-5,6-quinone; 3,4-Dihydroxymandelate; 3-Methoxy-4-hydroxyphenylacetaldehyde; Homovanillate; 3-Methoxy-4-hydroxyphenylglycolaldehyde; 3-Methoxy-4-hydroxymandelate; Gentisate aldehyde; 3-Methoxytyramine; L-Metanephrine; L-Normetanephrine; 3-Hydroxyphenylacetate; 3-Methoxy-4-hydroxyphenylethyleneglycol; 4-Hydroxyphenylacetylglutamic acid; p-Hydroxyphenylacetylglycine; 2-Hydroxyhepta-2,4-dienedioate; 2-Carboxy-2,3-dihydro-5,6-dihydroxyindole; 4-Hydroxyphenylethanol; Salidroside; Stizolobate; Stizolobinate; Hordenine; 2,4-Dihydroxyhept-2-enedioate; 3,4-Dihydroxyphenylpropanoate; Cysteinyldopa; Phaeomelanin; Eumelanin; 5,6-Indolequinone-2-carboxylic acid; (R)-3-(3,4-Dihydroxyphenyl)lactate; Atromentin

The pathway described above: Tyrosine metabolism - Enterobacter quasiroggenkampii
KEGG pathway equ00350
Class: Metabolism > Amino acid metabolism

Modules complete in this genome
  Homoprotocatechuate degradation, homoprotocatechuate => 2-oxohept-3-enedioate (M00533)

Related pathways
  Citrate cycle (TCA cycle); Phenylalanine metabolism; Phenylalanine, tyrosine and tryptophan biosynthesis; Pyruvate metabolism; Butanoate metabolism
